# Histidine metabolism - Streptomyces moderatus
KEGG pathway smod00340
Organism: Streptomyces moderatus (Prokaryotes > Bacteria > Actinomycetota > Streptomyces)
Genes are placed on KEGG's reference pathway by orthology. The organism may not use every step.
Only part of this genome's gene assignments is listed here.
Class: Metabolism > Amino acid metabolism

Histidine biosynthesis, PRPP => histidine (module M00026, complete in this genome)
Step 1: 5-Phospho-alpha-D-ribose 1-diphosphate <=> 1-(5-Phospho-D-ribosyl)-ATP. 1-(5-Phospho-D-ribosyl)-ATP + Diphosphate <=> ATP + 5-Phospho-alpha-D-ribose 1-diphosphate (R01071, EC 2.4.2.17). Catalysed by ATP phosphoribosyltransferase: hisG (POD33_28405).
Step 2: 1-(5-Phospho-D-ribosyl)-ATP => Phosphoribosyl-AMP. Reaction R04035.
Step 3: Phosphoribosyl-AMP => 5-(5-Phospho-D-ribosylaminoformimino)-1-(5-phosphoribosyl)-imidazole-4-carboxamide. Phosphoribosyl-AMP + H2O <=> 5-(5-Phospho-D-ribosylaminoformimino)-1-(5-phosphoribosyl)-imidazole-4-carboxamide (R04037, EC 3.5.4.19). Catalysed by phosphoribosyl-AMP cyclohydrolase: hisI (POD33_01895).
Step 4: 5-(5-Phospho-D-ribosylaminoformimino)-1-(5-phosphoribosyl)-imidazole-4-carboxamide => N-(5'-Phospho-D-1'-ribulosylformimino)-5-amino-1-(5''-phospho-D-ribosyl)-4-imidazolecarboxamide. Reaction R04640.
Step 5: N-(5'-Phospho-D-1'-ribulosylformimino)-5-amino-1-(5''-phospho-D-ribosyl)-4-imidazolecarboxamide => D-erythro-1-(Imidazol-4-yl)glycerol 3-phosphate. N-(5'-Phospho-D-1'-ribulosylformimino)-5-amino-1-(5''-phospho-D-ribosyl)-4-imidazolecarboxamide + L-Glutamine <=> D-erythro-1-(Imidazol-4-yl)glycerol 3-phosphate + 1-(5'-Phosphoribosyl)-5-amino-4-imidazolecarboxamide + L-Glutamate (R04558, EC 4.3.2.10). Catalysed by imidazole glycerol-phosphate synthase subunit HisF: hisF (POD33_01915); imidazole glycerol-phosphate synthase subunit HisH: hisH (POD33_01930).
Step 6: D-erythro-1-(Imidazol-4-yl)glycerol 3-phosphate => 3-(Imidazol-4-yl)-2-oxopropyl phosphate. Reaction R03457.
Step 7: 3-(Imidazol-4-yl)-2-oxopropyl phosphate <=> L-Histidinol phosphate. Reaction R03243.
Step 8: L-Histidinol phosphate => L-Histidinol. L-Histidinol phosphate + H2O <=> L-Histidinol + Orthophosphate (R03013, EC 3.1.3.15). Catalysed by histidinol-phosphatase: hisN (POD33_19355).
Step 9: L-Histidinol => L-Histidinal. L-Histidinol + NAD+ <=> L-Histidinal + NADH + H+ (R03012, EC 1.1.1.23). Catalysed by histidinol dehydrogenase: hisD (POD33_01950).
Step 10: L-Histidinal => L-Histidine. L-Histidinal + H2O + NAD+ <=> L-Histidine + NADH + H+ (R01163, EC 1.1.1.23). Catalysed by histidinol dehydrogenase: hisD.

Ergothioneine biosynthesis, bacteria, histidine => ergothioneine (module M01062, partly present)
Step 1: L-Glutamate + L-Cysteine => gamma-L-Glutamyl-L-cysteine. ATP + L-Glutamate + L-Cysteine <=> ADP + Orthophosphate + gamma-L-Glutamyl-L-cysteine (R00894, EC 6.3.2.2). Catalysed by glutamate---cysteine ligase: egtA (POD33_34940).
Step 2: New starting compound: L-Histidine => Hercynine. L-Histidine + 3 S-Adenosyl-L-methionine + H+ <=> Hercynine + 3 S-Adenosyl-L-homocysteine (R01169, EC 2.1.1.44). Catalysed by L-histidine Nalpha-methyltransferase: egtD (POD33_34925).
Step 3: gamma-L-Glutamyl-L-cysteine + Hercynine => gamma-L-Glutamyl-S-(hercyn-2-yl)-L-cysteine S-oxide. Hercynine + gamma-L-Glutamyl-L-cysteine + Oxygen <=> gamma-L-Glutamyl-S-(hercyn-2-yl)-L-cysteine S-oxide + H2O (R11013, EC 1.14.99.50). Catalysed by gamma-glutamyl hercynylcysteine S-oxide synthase: egtB (POD33_34935).
Step 4: gamma-L-Glutamyl-S-(hercyn-2-yl)-L-cysteine S-oxide => S-(Hercyn-2-yl)-L-cysteine S-oxide. gamma-L-Glutamyl-S-(hercyn-2-yl)-L-cysteine S-oxide + H2O <=> S-(Hercyn-2-yl)-L-cysteine S-oxide + L-Glutamate (R11021, EC 3.5.1.118). Catalysed by gamma-glutamyl hercynylcysteine S-oxide hydrolase: egtC (POD33_34930).
Step 5: S-(Hercyn-2-yl)-L-cysteine S-oxide => Ergothioneine. Reaction R11023.

Further reactions
L-Histidine => Urocanate. L-Histidine <=> Urocanate + Ammonia (R01168, EC 4.3.1.3). Catalysed by histidine ammonia-lyase: POD33_15295.
4-Imidazolone-5-propanoate => N-Formimino-L-glutamate. 4-Imidazolone-5-propanoate + H2O <=> N-Formimino-L-glutamate (R02288, EC 3.5.2.7). Catalysed by imidazolonepropionase: hutI (POD33_15350).
Imidazole-4-acetaldehyde => Imidazole-4-acetate. Imidazole-4-acetaldehyde + NAD+ + H2O <=> Imidazole-4-acetate + NADH + H+ (R04065, EC 1.2.1.3). Catalysed by aldehyde dehydrogenase (NAD+): POD33_26880.

Modules complete in this genome
Histidine biosynthesis, PRPP => histidine (M00026)
